Pathway: Arginine and proline metabolism - Neorhizobium sp. SOG26
KEGG pathway neo00330
Organism: Neorhizobium sp. SOG26 (Prokaryotes > Bacteria > Alphaproteobacteria > Neorhizobium)
Projected from a reference pathway through KEGG orthologs, so not all of it need apply to this organism.
Class: Metabolism > Amino acid metabolism

Proline biosynthesis, glutamate => proline (module M00015, complete in this genome)
1. L-Glutamate => L-Glutamyl 5-phosphate. ATP + L-Glutamate <=> ADP + L-Glutamyl 5-phosphate (R00239, EC 2.7.2.11). Catalysed by glutamate 5-kinase: CYG48_14785.
2. L-Glutamyl 5-phosphate => L-Glutamate 5-semialdehyde. L-Glutamate 5-semialdehyde + Orthophosphate + NADP+ <=> L-Glutamyl 5-phosphate + NADPH + H+ (R03313, EC 1.2.1.41). Catalysed by glutamate-5-semialdehyde dehydrogenase: CYG48_14790.
3. L-Glutamate 5-semialdehyde <=> (S)-1-Pyrroline-5-carboxylate. L-Glutamate 5-semialdehyde <=> (S)-1-Pyrroline-5-carboxylate + H2O (R03314). Non-enzymatic.
4. (S)-1-Pyrroline-5-carboxylate <=> L-Proline. L-Proline + NADP+ <=> (S)-1-Pyrroline-5-carboxylate + NADPH + H+ (R01251, EC 1.5.1.2). Catalysed by pyrroline-5-carboxylate reductase: CYG48_09220.

Polyamine biosynthesis, arginine => ornithine => putrescine (module M00134, complete in this genome)
1. L-Arginine => L-Ornithine. L-Arginine + H2O <=> L-Ornithine + Urea (R00551, EC 3.5.3.1). Catalysed by arginase: rocF (CYG48_13475).
2. L-Ornithine => Putrescine. L-Ornithine <=> Putrescine + CO2 (R00670, EC 4.1.1.17). Catalysed by ornithine decarboxylase: CYG48_11330.

Proline degradation, proline => glutamate (module M00970, complete in this genome)
1. L-Proline => (S)-1-Pyrroline-5-carboxylate. L-Proline + Quinone <=> (S)-1-Pyrroline-5-carboxylate + Hydroquinone (R01253, EC 1.5.5.2). Catalysed by RHH-type transcriptional regulator, proline utilization regulon repressor / proline dehydrogenase / delta 1-pyrroline-5-carboxylate dehydrogenase: putA (CYG48_09850).
2. (S)-1-Pyrroline-5-carboxylate <=> L-Glutamate 5-semialdehyde. L-Glutamate 5-semialdehyde <=> (S)-1-Pyrroline-5-carboxylate + H2O (R03314). Non-enzymatic.
3. L-Glutamate 5-semialdehyde => L-Glutamate. L-Glutamate 5-semialdehyde + NADP+ + H2O <=> L-Glutamate + NADPH + H+ (R13148, EC 1.2.1.88). Catalysed by RHH-type transcriptional regulator, proline utilization regulon repressor / proline dehydrogenase / delta 1-pyrroline-5-carboxylate dehydrogenase: putA.

GABA biosynthesis, eukaryotes, putrescine => GABA (module M00135, partly present)
1. Putrescine => N-Acetylputrescine. Reaction R01156. No gene is listed for this step.
2. N-Acetylputrescine => N4-Acetylaminobutanal. N-Acetylputrescine + H2O + Oxygen <=> N4-Acetylaminobutanal + Ammonia + Hydrogen peroxide (R04025, EC 1.4.3.4). Catalysed by monoamine oxidase: CYG48_21650.
3. N4-Acetylaminobutanal => 4-Acetamidobutanoate. N4-Acetylaminobutanal + NAD+ + H2O <=> 4-Acetamidobutanoate + NADH + H+ (R05050, EC 1.2.1.3). Catalysed by aldehyde dehydrogenase (NAD+): CYG48_19160.
4. 4-Acetamidobutanoate => 4-Aminobutanoate. Reaction R01987. No gene is listed for this step.

Further reactions
  Agmatine => Putrescine. Agmatine + H2O <=> Putrescine + Urea (R01157, EC 3.5.3.11). Catalysed by agmatinase: speB (CYG48_04240).
  gamma-L-Glutamylputrescine => gamma-Glutamyl-gamma-aminobutyraldehyde. gamma-L-Glutamylputrescine + H2O + Oxygen <=> gamma-Glutamyl-gamma-aminobutyraldehyde + Ammonia + Hydrogen peroxide (R07415, EC 1.4.3.-). Catalysed by gamma-glutamylputrescine oxidase: CYG48_01315.
  (S)-1-Pyrroline-5-carboxylate <=> L-Proline. L-Proline + NAD+ <=> (S)-1-Pyrroline-5-carboxylate + NADH + H+ (R01248, EC 1.5.1.2). Catalysed by pyrroline-5-carboxylate reductase: CYG48_09220.
  4-Guanidinobutanamide => 4-Guanidinobutanoate. 4-Guanidinobutanamide + H2O <=> 4-Guanidinobutanoate + Ammonia (R03180, EC 3.5.1.4). Catalysed by amidase: CYG48_11720.
  L-Arginine => 5-Guanidino-2-oxopentanoate. L-Arginine + Pyruvate <=> 5-Guanidino-2-oxopentanoate + L-Alanine (R08197, EC 2.6.1.84). Catalysed by arginine:pyruvate transaminase: CYG48_12085.
  4-Aminobutyraldehyde => 4-Aminobutanoate. 4-Aminobutyraldehyde + NADP+ + H2O <=> 4-Aminobutanoate + NADPH + H+ (R01986, EC 1.2.1.3). Catalysed by aldehyde dehydrogenase (NAD+): CYG48_19160.
  4-Aminobutyraldehyde => 4-Aminobutanoate. 4-Aminobutyraldehyde + NAD+ + H2O <=> 4-Aminobutanoate + NADH + H+ (R02549, EC 1.2.1.3). Catalysed by aldehyde dehydrogenase (NAD+): CYG48_19160.
  Putrescine => 4-Aminobutyraldehyde. Putrescine + Pyruvate <=> 4-Aminobutyraldehyde + L-Alanine (R08714, EC 2.6.1.113). Catalysed by putrescine---pyruvate transaminase: CYG48_03260.
  Carboxyspermidine => Spermidine. Carboxyspermidine <=> Spermidine + CO2 (R09081, EC 4.1.1.96). Catalysed by carboxynorspermidine decarboxylase: nspC (CYG48_17400).
  Creatinine <=> Creatine. Creatinine + H2O <=> Creatine (R01884, EC 3.5.2.10). Catalysed by creatinine amidohydrolase: CYG48_11270, CYG48_21140.
  L-Glutamate 5-semialdehyde => L-Glutamate. L-Glutamate 5-semialdehyde + NAD+ + H2O <=> L-Glutamate + NADH + H+ (R00245, EC 1.2.1.88). Catalysed by RHH-type transcriptional regulator, proline utilization regulon repressor / proline dehydrogenase / delta 1-pyrroline-5-carboxylate dehydrogenase: putA.
  (S)-1-Pyrroline-5-carboxylate => L-Glutamate. (S)-1-Pyrroline-5-carboxylate + NAD+ + 2 H2O <=> L-Glutamate + NADH + H+ (R00707, EC 1.2.1.88). Catalysed by RHH-type transcriptional regulator, proline utilization regulon repressor / proline dehydrogenase / delta 1-pyrroline-5-carboxylate dehydrogenase: putA.
  L-1-Pyrroline-3-hydroxy-5-carboxylate => Hydroxyproline. Hydroxyproline + NAD+ <=> L-1-Pyrroline-3-hydroxy-5-carboxylate + NADH + H+ (R03291, EC 1.5.1.2). Catalysed by pyrroline-5-carboxylate reductase: CYG48_09220.
  L-1-Pyrroline-3-hydroxy-5-carboxylate => Hydroxyproline. Hydroxyproline + NADP+ <=> L-1-Pyrroline-3-hydroxy-5-carboxylate + NADPH + H+ (R03293, EC 1.5.1.2). Catalysed by pyrroline-5-carboxylate reductase: CYG48_09220.
  L-4-Hydroxyglutamate semialdehyde => L-erythro-4-Hydroxyglutamate. L-erythro-4-Hydroxyglutamate + NADH + H+ <=> L-4-Hydroxyglutamate semialdehyde + NAD+ + H2O (R05051, EC 1.2.1.88). Catalysed by RHH-type transcriptional regulator, proline utilization regulon repressor / proline dehydrogenase / delta 1-pyrroline-5-carboxylate dehydrogenase: putA.
  L-erythro-4-Hydroxyglutamate => (4R)-4-Hydroxy-2-oxoglutarate. L-erythro-4-Hydroxyglutamate + 2-Oxoglutarate <=> (4R)-4-Hydroxy-2-oxoglutarate + L-Glutamate (R05052, EC 2.6.1.1). Catalysed by aspartate aminotransferase: CYG48_09180, CYG48_19230.
  L-erythro-4-Hydroxyglutamate => (4R)-4-Hydroxy-2-oxoglutarate. D-Aspartate + (4R)-4-Hydroxy-2-oxoglutarate <=> Oxaloacetate + L-erythro-4-Hydroxyglutamate (R05053, EC 2.6.1.21). Catalysed by D-alanine transaminase: CYG48_07995, CYG48_16980.
  L-1-Pyrroline-3-hydroxy-5-carboxylate => L-erythro-4-Hydroxyglutamate. L-1-Pyrroline-3-hydroxy-5-carboxylate + NAD+ + 2 H2O <=> L-erythro-4-Hydroxyglutamate + NADH + H+ (R04444, EC 1.2.1.88). Catalysed by RHH-type transcriptional regulator, proline utilization regulon repressor / proline dehydrogenase / delta 1-pyrroline-5-carboxylate dehydrogenase: putA.
  L-1-Pyrroline-3-hydroxy-5-carboxylate => L-erythro-4-Hydroxyglutamate. L-1-Pyrroline-3-hydroxy-5-carboxylate + NADP+ + 2 H2O <=> L-erythro-4-Hydroxyglutamate + NADPH + H+ (R04445, EC 1.2.1.88). Catalysed by RHH-type transcriptional regulator, proline utilization regulon repressor / proline dehydrogenase / delta 1-pyrroline-5-carboxylate dehydrogenase: putA.
  L-Ornithine <=> L-Proline. L-Ornithine <=> L-Proline + Ammonia (R00671, EC 4.3.1.12). Catalysed by ornithine cyclodeaminase: CYG48_17590.
  Peptide => L-Proline. Peptide + H2O <=> L-Proline + Peptide (R00135, EC 3.4.11.5). Catalysed by proline iminopeptidase: pip (CYG48_03645), CYG48_17725.
  Carboxynorspermidine => Norspermidine. Carboxynorspermidine <=> Norspermidine + CO2 (R09082, EC 4.1.1.96). Catalysed by carboxynorspermidine decarboxylase: nspC.

Modules complete in this genome
  Polyamine biosynthesis, arginine => ornithine => putrescine (M00134)
  Proline biosynthesis, glutamate => proline (M00015)
  Proline degradation, proline => glutamate (M00970)
